Organism: Subdoligranulum variabile DSM 15176
Category: Metabolite Pathway / Metabolic
Propagated by homology from SMP0000783

## Proteins
Uncharacterized protein; Bifunctional protein folD; Oxidoreductase; 3-oxoacyl-[acyl-carrier-protein] reductase; 4-alpha-glucanotransferase

## Genes in the diagram
SUBVAR_05111, SUBVAR_06929, SUBVAR_06004, SUBVAR_06478, SUBVAR_05097, SUBVAR_05860, folD, SUBVAR_04072, SUBVAR_04171, fabG, SUBVAR_06288, malQ

## Compounds and other labels in the diagram
(2,3-Dihydroxybenzoyl)adenylic acid; (2S,3S)-2,3-dihydroxy-2,3-dihydrobenzoate; 2,3-Dihydroxybenzoic acid; 2,3-Dihydroxybenzoylserine; Adenosine diphosphate; Adenosine monophosphate; Adenosine triphosphate; Chorismate; Disulfide ; enterobactin; Ferric enterobactin; Hydrogen Ion; isochorismate; L-Serine; NAD; NADH; Protein; Pyridine; Pyrophosphate; Pyruvic acid; Sodium; Water

## Description
2,3-Dihydroxybenzoate is created from chorismate through isochorismate and 2,3-dihydroxy-2,3-dihydrobenzoate. The biosynthesis of 2,3-dihydroxybenzoate starts from chorismate being converted into isochorismate through isochorismate synthase entC. The N-terminal isochorismate lyase domain of EntB adds hydrogen to the pyruvate group of isochorismate to create 2,3-dihydro-2,3-dihydroxybenzoate. this latter compound to 2,3-dihydroxybenzoate is then converted by the catalyzation of EntA dehydrogenase. This compound then interacts with L-serine and ATP through the enterobactin synthase protein complex resulting in the production of enterobactin. Enterobactin is exported into the periplasmic space through the enterobactin exporter entS. Enterobactin is then exported into the environment through the outer membrane protein TolC. In the environment, enterobactin reacts with iron to produce ferric enterobactin. It is then imported into the periplasmic space through a ferric enterobactin outer membrane transport complex. Ferric enterobactin continues it's journey and enters the cytoplasm via a ferric enterobactin ABC transporter. Once inside the cytoplasm, ferric enterobactin spontaneously releases the iron ion from the enterobactin. Alternatively, it can react with water through an enterochelin esterase resulting in the release of 2,3-dihydroxybenzoylserine, Fe3+, and hydrogen ions.

Pathway: Biosynthesis of Siderophore Group Nonribosomal Peptides (SMP0378264, PW385133)